Lus10035129.g targets (part 2 of 4)
Linum usitatissimum, PlantRegMap

Method: promoter scan with the factor's binding motif, no further support

Genes with the motif in their promoter, continued:
Lus10011503.g Lus10011504.g Lus10011510.g Lus10011520.g Lus10011521.g Lus10011523.g Lus10011526.g Lus10011538.g Lus10011543.g Lus10011549.g Lus10011551.g Lus10011552.g Lus10011569.g Lus10011574.g Lus10011575.g Lus10011576.g Lus10011580.g Lus10011582.g Lus10011585.g Lus10011589.g Lus10011590.g Lus10011595.g Lus10011603.g Lus10011616.g Lus10011621.g
Lus10011627.g Lus10011628.g Lus10011647.g Lus10011655.g Lus10011660.g Lus10011665.g Lus10011671.g Lus10011682.g Lus10011688.g Lus10011691.g Lus10011693.g Lus10011696.g Lus10011698.g Lus10011715.g Lus10011744.g Lus10011745.g Lus10011748.g Lus10011749.g Lus10011750.g Lus10011755.g Lus10011760.g Lus10011762.g Lus10011765.g Lus10011772.g Lus10011776.g
Lus10011779.g Lus10011785.g Lus10011799.g Lus10011802.g Lus10011803.g Lus10011824.g Lus10011830.g Lus10011831.g Lus10011834.g Lus10011837.g Lus10011840.g Lus10011841.g Lus10011844.g Lus10011850.g Lus10011853.g Lus10011854.g Lus10011857.g Lus10011861.g Lus10011862.g Lus10011869.g Lus10011878.g Lus10011881.g Lus10011882.g Lus10011885.g Lus10011887.g
Lus10011892.g Lus10011893.g Lus10011896.g Lus10011897.g Lus10011905.g Lus10011927.g Lus10011940.g Lus10011947.g Lus10011961.g Lus10011967.g Lus10011982.g Lus10011985.g Lus10011991.g Lus10011994.g Lus10011999.g Lus10012001.g Lus10012002.g Lus10012007.g Lus10012009.g Lus10012010.g Lus10012016.g Lus10012018.g Lus10012021.g Lus10012022.g Lus10012023.g
Lus10012033.g Lus10012036.g Lus10012037.g Lus10012057.g Lus10012060.g Lus10012061.g Lus10012069.g Lus10012070.g Lus10012071.g Lus10012076.g Lus10012078.g Lus10012082.g Lus10012085.g Lus10012091.g Lus10012093.g Lus10012095.g Lus10012102.g Lus10012104.g Lus10012105.g Lus10012118.g Lus10012121.g Lus10012122.g Lus10012123.g Lus10012134.g Lus10012139.g
Lus10012140.g Lus10012141.g Lus10012142.g Lus10012149.g Lus10012153.g Lus10012158.g Lus10012159.g Lus10012160.g Lus10012166.g Lus10012168.g Lus10012172.g Lus10012176.g Lus10012181.g Lus10012191.g Lus10012192.g Lus10012197.g Lus10012214.g Lus10012216.g Lus10012218.g Lus10012219.g Lus10012220.g Lus10012223.g Lus10012227.g Lus10012229.g Lus10012240.g
Lus10012246.g Lus10012249.g Lus10012254.g Lus10012256.g Lus10012268.g Lus10012270.g Lus10012272.g Lus10012273.g Lus10012276.g Lus10012277.g Lus10012282.g Lus10012283.g Lus10012286.g Lus10012293.g Lus10012294.g Lus10012310.g Lus10012316.g Lus10012318.g Lus10012319.g Lus10012331.g Lus10012335.g Lus10012349.g Lus10012360.g Lus10012375.g Lus10012387.g
Lus10012388.g Lus10012395.g Lus10012403.g Lus10012416.g Lus10012426.g Lus10012431.g Lus10012434.g Lus10012451.g Lus10012461.g Lus10012465.g Lus10012469.g Lus10012474.g Lus10012476.g Lus10012481.g Lus10012501.g Lus10012507.g Lus10012512.g Lus10012514.g Lus10012516.g Lus10012517.g Lus10012518.g Lus10012528.g Lus10012529.g Lus10012531.g Lus10012534.g
Lus10012535.g Lus10012537.g Lus10012545.g Lus10012558.g Lus10012562.g Lus10012564.g Lus10012565.g Lus10012566.g Lus10012568.g Lus10012579.g Lus10012580.g Lus10012582.g Lus10012588.g Lus10012610.g Lus10012611.g Lus10012612.g Lus10012616.g Lus10012625.g Lus10012638.g Lus10012645.g Lus10012646.g Lus10012650.g Lus10012653.g Lus10012658.g Lus10012664.g
Lus10012671.g Lus10012678.g Lus10012680.g Lus10012681.g Lus10012690.g Lus10012692.g Lus10012696.g Lus10012700.g Lus10012704.g Lus10012709.g Lus10012712.g Lus10012713.g Lus10012715.g Lus10012717.g Lus10012725.g Lus10012728.g Lus10012731.g Lus10012737.g Lus10012739.g Lus10012741.g Lus10012743.g Lus10012745.g Lus10012748.g Lus10012753.g Lus10012754.g
Lus10012756.g Lus10012761.g Lus10012765.g Lus10012771.g Lus10012775.g Lus10012781.g Lus10012782.g Lus10012783.g Lus10012794.g Lus10012803.g Lus10012804.g Lus10012814.g Lus10012825.g Lus10012827.g Lus10012829.g Lus10012834.g Lus10012835.g Lus10012837.g Lus10012839.g Lus10012846.g Lus10012849.g Lus10012856.g Lus10012858.g Lus10012863.g Lus10012871.g
Lus10012874.g Lus10012876.g Lus10012877.g Lus10012879.g Lus10012884.g Lus10012889.g Lus10012894.g Lus10012896.g Lus10012898.g Lus10012903.g Lus10012905.g Lus10012908.g Lus10012909.g Lus10012911.g Lus10012918.g Lus10012920.g Lus10012930.g Lus10012933.g Lus10012934.g Lus10012940.g Lus10012941.g Lus10012946.g Lus10012950.g Lus10012951.g Lus10012961.g
Lus10012972.g Lus10012995.g Lus10012996.g Lus10013002.g Lus10013003.g Lus10013006.g Lus10013011.g Lus10013012.g Lus10013013.g Lus10013014.g Lus10013022.g Lus10013034.g Lus10013037.g Lus10013048.g Lus10013061.g Lus10013070.g Lus10013092.g Lus10013109.g Lus10013112.g Lus10013118.g Lus10013119.g Lus10013124.g Lus10013127.g Lus10013129.g Lus10013132.g
Lus10013133.g Lus10013138.g Lus10013142.g Lus10013150.g Lus10013151.g Lus10013152.g Lus10013154.g Lus10013155.g Lus10013156.g Lus10013158.g Lus10013159.g Lus10013163.g Lus10013165.g Lus10013179.g Lus10013186.g Lus10013191.g Lus10013210.g Lus10013211.g Lus10013213.g Lus10013214.g Lus10013221.g Lus10013234.g Lus10013236.g Lus10013238.g Lus10013250.g
Lus10013251.g Lus10013275.g Lus10013279.g Lus10013280.g Lus10013285.g Lus10013286.g Lus10013289.g Lus10013291.g Lus10013295.g Lus10013298.g Lus10013308.g Lus10013310.g Lus10013312.g Lus10013313.g Lus10013315.g Lus10013316.g Lus10013321.g Lus10013324.g Lus10013325.g Lus10013327.g Lus10013329.g Lus10013331.g Lus10013341.g Lus10013344.g Lus10013345.g
Lus10013346.g Lus10013353.g Lus10013354.g Lus10013355.g Lus10013358.g Lus10013361.g Lus10013370.g Lus10013371.g Lus10013376.g Lus10013378.g Lus10013382.g Lus10013396.g Lus10013409.g Lus10013420.g Lus10013421.g Lus10013425.g Lus10013433.g Lus10013437.g Lus10013446.g Lus10013448.g Lus10013449.g Lus10013451.g Lus10013455.g Lus10013460.g Lus10013468.g
Lus10013476.g Lus10013479.g Lus10013483.g Lus10013484.g Lus10013486.g Lus10013488.g Lus10013493.g Lus10013495.g Lus10013496.g Lus10013497.g Lus10013500.g Lus10013503.g Lus10013510.g Lus10013515.g Lus10013519.g Lus10013521.g Lus10013539.g Lus10013540.g Lus10013542.g Lus10013573.g Lus10013586.g Lus10013588.g Lus10013589.g Lus10013593.g Lus10013608.g
Lus10013609.g Lus10013645.g Lus10013646.g Lus10013652.g Lus10013653.g Lus10013656.g Lus10013659.g Lus10013666.g Lus10013679.g Lus10013680.g Lus10013681.g Lus10013682.g Lus10013687.g Lus10013689.g Lus10013691.g Lus10013696.g Lus10013698.g Lus10013700.g Lus10013704.g Lus10013706.g Lus10013707.g Lus10013711.g Lus10013719.g Lus10013720.g Lus10013726.g
Lus10013730.g Lus10013732.g Lus10013735.g Lus10013752.g Lus10013756.g Lus10013757.g Lus10013759.g Lus10013762.g Lus10013770.g Lus10013771.g Lus10013772.g Lus10013775.g Lus10013778.g Lus10013787.g Lus10013789.g Lus10013806.g Lus10013826.g Lus10013834.g Lus10013835.g Lus10013839.g Lus10013841.g Lus10013844.g Lus10013847.g Lus10013848.g Lus10013850.g
Lus10013856.g Lus10013858.g Lus10013864.g Lus10013866.g Lus10013870.g Lus10013871.g Lus10013874.g Lus10013886.g Lus10013889.g Lus10013891.g Lus10013893.g Lus10013894.g Lus10013901.g Lus10013902.g Lus10013908.g Lus10013913.g Lus10013922.g Lus10013924.g Lus10013928.g Lus10013929.g Lus10013930.g Lus10013932.g Lus10013936.g Lus10013938.g Lus10013940.g
Lus10013941.g Lus10013951.g Lus10013955.g Lus10013956.g Lus10013957.g Lus10013961.g Lus10013962.g Lus10013965.g Lus10013966.g Lus10013967.g Lus10013972.g Lus10013977.g Lus10013983.g Lus10013989.g Lus10013991.g Lus10013993.g Lus10014001.g Lus10014002.g Lus10014009.g Lus10014014.g Lus10014017.g Lus10014020.g Lus10014023.g Lus10014025.g Lus10014032.g
Lus10014037.g Lus10014038.g Lus10014041.g Lus10014045.g Lus10014049.g Lus10014058.g Lus10014059.g Lus10014062.g Lus10014072.g Lus10014080.g Lus10014088.g Lus10014092.g Lus10014097.g Lus10014100.g Lus10014106.g Lus10014107.g Lus10014108.g Lus10014112.g Lus10014118.g Lus10014124.g Lus10014126.g Lus10014127.g Lus10014155.g Lus10014164.g Lus10014170.g
Lus10014172.g Lus10014173.g Lus10014175.g Lus10014185.g Lus10014199.g Lus10014200.g Lus10014202.g Lus10014208.g Lus10014222.g Lus10014223.g Lus10014225.g Lus10014233.g Lus10014234.g Lus10014237.g Lus10014238.g Lus10014239.g Lus10014248.g Lus10014253.g Lus10014254.g Lus10014260.g Lus10014261.g Lus10014266.g Lus10014269.g Lus10014270.g Lus10014273.g
Lus10014282.g Lus10014283.g Lus10014294.g Lus10014297.g Lus10014302.g Lus10014307.g Lus10014309.g Lus10014319.g Lus10014320.g Lus10014327.g Lus10014341.g Lus10014348.g Lus10014356.g Lus10014361.g Lus10014363.g Lus10014368.g Lus10014369.g Lus10014371.g Lus10014374.g Lus10014375.g Lus10014376.g Lus10014384.g Lus10014386.g Lus10014390.g Lus10014391.g
Lus10014392.g Lus10014396.g Lus10014401.g Lus10014421.g Lus10014430.g Lus10014441.g Lus10014446.g Lus10014463.g Lus10014464.g Lus10014469.g Lus10014470.g Lus10014471.g Lus10014478.g Lus10014480.g Lus10014495.g Lus10014499.g Lus10014501.g Lus10014504.g Lus10014517.g Lus10014525.g Lus10014533.g Lus10014534.g Lus10014541.g Lus10014542.g Lus10014544.g
Lus10014552.g Lus10014553.g Lus10014558.g Lus10014562.g Lus10014563.g Lus10014565.g Lus10014568.g Lus10014571.g Lus10014584.g Lus10014598.g Lus10014607.g Lus10014610.g Lus10014617.g Lus10014622.g Lus10014631.g Lus10014634.g Lus10014636.g Lus10014665.g Lus10014666.g Lus10014668.g Lus10014671.g Lus10014674.g Lus10014677.g Lus10014678.g Lus10014681.g
Lus10014686.g Lus10014691.g Lus10014699.g Lus10014700.g Lus10014703.g Lus10014706.g Lus10014714.g Lus10014725.g Lus10014727.g Lus10014747.g Lus10014749.g Lus10014751.g Lus10014756.g Lus10014757.g Lus10014759.g Lus10014766.g Lus10014772.g Lus10014775.g Lus10014793.g Lus10014799.g Lus10014800.g Lus10014804.g Lus10014808.g Lus10014814.g Lus10014821.g
Lus10014823.g Lus10014827.g Lus10014830.g Lus10014832.g Lus10014835.g Lus10014836.g Lus10014841.g Lus10014844.g Lus10014852.g Lus10014853.g Lus10014868.g Lus10014887.g Lus10014889.g Lus10014912.g Lus10014917.g Lus10014918.g Lus10014920.g Lus10014928.g Lus10014929.g Lus10014935.g Lus10014938.g Lus10014940.g Lus10014941.g Lus10014945.g Lus10014949.g
Lus10014952.g Lus10014953.g Lus10014960.g Lus10014963.g Lus10014965.g Lus10014968.g Lus10014981.g Lus10014987.g Lus10014993.g Lus10014994.g Lus10014996.g Lus10014998.g Lus10014999.g Lus10015001.g Lus10015004.g Lus10015005.g Lus10015006.g Lus10015011.g Lus10015014.g Lus10015015.g Lus10015019.g Lus10015022.g Lus10015026.g Lus10015033.g Lus10015043.g
Lus10015050.g Lus10015053.g Lus10015058.g Lus10015071.g Lus10015074.g Lus10015077.g Lus10015080.g Lus10015081.g Lus10015083.g Lus10015087.g Lus10015101.g Lus10015102.g Lus10015103.g Lus10015104.g Lus10015108.g Lus10015111.g Lus10015114.g Lus10015116.g Lus10015119.g Lus10015138.g Lus10015141.g Lus10015146.g Lus10015152.g Lus10015154.g Lus10015157.g
Lus10015160.g Lus10015164.g Lus10015172.g Lus10015177.g Lus10015181.g Lus10015186.g Lus10015187.g Lus10015188.g Lus10015193.g Lus10015194.g Lus10015202.g Lus10015203.g Lus10015204.g Lus10015205.g Lus10015219.g Lus10015221.g Lus10015224.g Lus10015235.g Lus10015238.g Lus10015247.g Lus10015251.g Lus10015261.g Lus10015264.g Lus10015265.g Lus10015268.g
Lus10015269.g Lus10015272.g Lus10015274.g Lus10015275.g Lus10015281.g Lus10015282.g Lus10015288.g Lus10015289.g Lus10015290.g Lus10015292.g Lus10015294.g Lus10015302.g Lus10015307.g Lus10015309.g Lus10015310.g Lus10015313.g Lus10015315.g Lus10015323.g Lus10015330.g Lus10015337.g Lus10015345.g Lus10015347.g Lus10015362.g Lus10015366.g Lus10015377.g
Lus10015391.g Lus10015392.g Lus10015393.g Lus10015397.g Lus10015398.g Lus10015406.g Lus10015411.g Lus10015415.g Lus10015416.g Lus10015425.g Lus10015428.g Lus10015433.g Lus10015434.g Lus10015435.g Lus10015439.g Lus10015441.g Lus10015443.g Lus10015450.g Lus10015458.g Lus10015459.g Lus10015463.g Lus10015468.g Lus10015471.g Lus10015496.g Lus10015502.g
Lus10015506.g Lus10015513.g Lus10015521.g Lus10015530.g Lus10015538.g Lus10015548.g Lus10015552.g Lus10015556.g Lus10015568.g Lus10015570.g Lus10015572.g Lus10015574.g Lus10015575.g Lus10015589.g Lus10015591.g Lus10015595.g Lus10015596.g Lus10015599.g Lus10015604.g Lus10015619.g Lus10015624.g Lus10015631.g Lus10015633.g Lus10015639.g Lus10015642.g
Lus10015657.g Lus10015661.g Lus10015667.g Lus10015676.g Lus10015677.g Lus10015678.g Lus10015680.g Lus10015683.g Lus10015687.g Lus10015691.g Lus10015692.g Lus10015694.g Lus10015695.g Lus10015700.g Lus10015701.g Lus10015718.g Lus10015719.g Lus10015720.g Lus10015721.g Lus10015724.g Lus10015729.g Lus10015761.g Lus10015763.g Lus10015779.g Lus10015781.g
Lus10015782.g Lus10015783.g Lus10015792.g Lus10015793.g Lus10015794.g Lus10015796.g Lus10015809.g Lus10015813.g Lus10015816.g Lus10015818.g Lus10015821.g Lus10015827.g Lus10015833.g Lus10015838.g Lus10015847.g Lus10015853.g Lus10015854.g Lus10015856.g Lus10015859.g Lus10015861.g Lus10015892.g Lus10015896.g Lus10015903.g Lus10015906.g Lus10015911.g
Lus10015912.g Lus10015913.g Lus10015914.g Lus10015919.g Lus10015921.g Lus10015923.g Lus10015931.g Lus10015935.g Lus10015936.g Lus10015948.g Lus10015959.g Lus10015971.g Lus10015973.g Lus10015980.g Lus10015989.g Lus10015993.g Lus10015996.g Lus10015999.g Lus10016004.g Lus10016006.g Lus10016007.g Lus10016009.g Lus10016020.g Lus10016022.g Lus10016026.g
Lus10016027.g Lus10016032.g Lus10016042.g Lus10016043.g Lus10016044.g Lus10016048.g Lus10016049.g Lus10016055.g Lus10016056.g Lus10016058.g Lus10016063.g Lus10016066.g Lus10016084.g Lus10016085.g Lus10016086.g Lus10016087.g Lus10016089.g Lus10016090.g Lus10016094.g Lus10016115.g Lus10016126.g Lus10016127.g Lus10016135.g Lus10016137.g Lus10016140.g
Lus10016141.g Lus10016147.g Lus10016149.g Lus10016157.g Lus10016158.g Lus10016163.g Lus10016171.g Lus10016174.g Lus10016179.g Lus10016184.g Lus10016194.g Lus10016197.g Lus10016203.g Lus10016205.g Lus10016208.g Lus10016229.g Lus10016230.g Lus10016233.g Lus10016234.g Lus10016235.g Lus10016237.g Lus10016246.g Lus10016266.g Lus10016269.g Lus10016272.g
Lus10016273.g Lus10016276.g Lus10016281.g Lus10016294.g Lus10016307.g Lus10016317.g Lus10016319.g Lus10016321.g Lus10016327.g Lus10016328.g Lus10016330.g Lus10016336.g Lus10016343.g Lus10016346.g Lus10016350.g Lus10016352.g Lus10016355.g Lus10016361.g Lus10016364.g Lus10016371.g Lus10016381.g Lus10016382.g Lus10016394.g Lus10016406.g Lus10016413.g
Lus10016419.g Lus10016420.g Lus10016421.g Lus10016422.g Lus10016423.g Lus10016426.g Lus10016428.g Lus10016431.g Lus10016458.g Lus10016462.g Lus10016463.g Lus10016464.g Lus10016469.g Lus10016473.g Lus10016474.g Lus10016478.g Lus10016480.g Lus10016502.g Lus10016508.g Lus10016515.g Lus10016522.g Lus10016525.g Lus10016526.g Lus10016529.g Lus10016530.g
Lus10016532.g Lus10016533.g Lus10016536.g Lus10016554.g Lus10016555.g Lus10016556.g Lus10016561.g Lus10016562.g Lus10016568.g Lus10016572.g Lus10016589.g Lus10016601.g Lus10016602.g Lus10016603.g Lus10016607.g Lus10016609.g Lus10016612.g Lus10016614.g Lus10016617.g Lus10016630.g Lus10016638.g Lus10016644.g Lus10016645.g Lus10016647.g Lus10016650.g
Lus10016664.g Lus10016676.g Lus10016684.g Lus10016713.g Lus10016741.g Lus10016744.g Lus10016745.g Lus10016750.g Lus10016751.g Lus10016756.g Lus10016757.g Lus10016763.g Lus10016764.g Lus10016780.g Lus10016784.g Lus10016797.g Lus10016800.g Lus10016804.g Lus10016811.g Lus10016814.g Lus10016816.g Lus10016819.g Lus10016820.g Lus10016821.g Lus10016822.g
Lus10016832.g Lus10016833.g Lus10016834.g Lus10016847.g Lus10016855.g Lus10016856.g Lus10016858.g Lus10016865.g Lus10016866.g Lus10016870.g Lus10016872.g Lus10016877.g Lus10016883.g Lus10016884.g Lus10016907.g Lus10016911.g Lus10016912.g Lus10016921.g Lus10016926.g Lus10016928.g Lus10016934.g Lus10016937.g Lus10016942.g Lus10016943.g Lus10016950.g
Lus10016958.g Lus10016963.g Lus10016964.g Lus10016967.g Lus10016969.g Lus10016972.g Lus10016973.g Lus10016978.g Lus10016985.g Lus10016993.g Lus10016994.g Lus10017001.g Lus10017003.g Lus10017015.g Lus10017018.g Lus10017024.g Lus10017030.g Lus10017042.g Lus10017045.g Lus10017081.g Lus10017082.g Lus10017087.g Lus10017088.g Lus10017091.g Lus10017094.g
Lus10017096.g Lus10017100.g Lus10017117.g Lus10017120.g Lus10017127.g Lus10017129.g Lus10017138.g Lus10017147.g Lus10017154.g Lus10017158.g Lus10017163.g Lus10017165.g Lus10017177.g Lus10017184.g Lus10017188.g Lus10017189.g Lus10017197.g Lus10017202.g Lus10017204.g Lus10017223.g Lus10017225.g Lus10017228.g Lus10017243.g Lus10017244.g Lus10017245.g
Lus10017248.g Lus10017253.g Lus10017265.g Lus10017283.g Lus10017289.g Lus10017295.g Lus10017299.g Lus10017307.g Lus10017311.g Lus10017312.g Lus10017317.g Lus10017322.g Lus10017324.g Lus10017328.g Lus10017332.g Lus10017333.g Lus10017341.g Lus10017342.g Lus10017349.g Lus10017355.g Lus10017356.g Lus10017361.g Lus10017362.g Lus10017368.g Lus10017369.g
Lus10017376.g Lus10017384.g Lus10017385.g Lus10017389.g Lus10017390.g Lus10017394.g Lus10017395.g Lus10017397.g Lus10017400.g Lus10017401.g Lus10017402.g Lus10017403.g Lus10017404.g Lus10017406.g Lus10017422.g Lus10017430.g Lus10017433.g Lus10017439.g Lus10017441.g Lus10017442.g Lus10017452.g Lus10017456.g Lus10017476.g Lus10017480.g Lus10017482.g
Lus10017483.g Lus10017487.g Lus10017492.g Lus10017495.g Lus10017503.g Lus10017511.g Lus10017516.g Lus10017519.g Lus10017527.g Lus10017535.g Lus10017537.g Lus10017540.g Lus10017551.g Lus10017559.g Lus10017563.g Lus10017565.g Lus10017569.g Lus10017571.g Lus10017577.g Lus10017598.g Lus10017599.g Lus10017603.g Lus10017604.g Lus10017605.g Lus10017606.g
Lus10017607.g Lus10017612.g Lus10017615.g Lus10017616.g Lus10017617.g Lus10017620.g Lus10017623.g Lus10017626.g Lus10017628.g Lus10017633.g Lus10017634.g Lus10017635.g Lus10017637.g Lus10017661.g Lus10017689.g Lus10017703.g Lus10017708.g Lus10017709.g Lus10017712.g Lus10017723.g Lus10017728.g Lus10017733.g Lus10017736.g Lus10017737.g Lus10017738.g
Lus10017739.g Lus10017740.g Lus10017757.g Lus10017758.g Lus10017763.g Lus10017768.g Lus10017769.g Lus10017771.g Lus10017776.g Lus10017781.g Lus10017791.g Lus10017792.g Lus10017811.g Lus10017817.g Lus10017829.g Lus10017834.g Lus10017844.g Lus10017845.g Lus10017846.g Lus10017853.g Lus10017859.g Lus10017860.g Lus10017864.g Lus10017874.g Lus10017878.g
Lus10017879.g Lus10017894.g Lus10017896.g Lus10017900.g Lus10017903.g Lus10017905.g Lus10017910.g Lus10017923.g Lus10017924.g Lus10017938.g Lus10017940.g Lus10017941.g Lus10017942.g Lus10017946.g Lus10017960.g Lus10017965.g Lus10017966.g Lus10017968.g Lus10017974.g Lus10017982.g Lus10017986.g Lus10017988.g Lus10017989.g Lus10017990.g Lus10017991.g
Lus10017992.g Lus10017993.g Lus10017997.g Lus10017998.g Lus10017999.g Lus10018005.g Lus10018006.g Lus10018007.g Lus10018008.g Lus10018012.g Lus10018013.g Lus10018014.g Lus10018015.g Lus10018022.g Lus10018025.g Lus10018034.g Lus10018035.g Lus10018043.g Lus10018045.g Lus10018048.g Lus10018051.g Lus10018053.g Lus10018061.g Lus10018065.g Lus10018073.g
Lus10018074.g Lus10018076.g Lus10018086.g Lus10018087.g Lus10018094.g Lus10018105.g Lus10018109.g Lus10018112.g Lus10018113.g Lus10018115.g Lus10018121.g Lus10018132.g Lus10018133.g Lus10018134.g Lus10018136.g Lus10018137.g Lus10018138.g Lus10018139.g Lus10018145.g Lus10018147.g Lus10018149.g Lus10018153.g Lus10018156.g Lus10018159.g Lus10018161.g
Lus10018166.g Lus10018168.g Lus10018169.g Lus10018170.g Lus10018171.g Lus10018178.g Lus10018179.g Lus10018180.g Lus10018183.g Lus10018187.g Lus10018194.g Lus10018195.g Lus10018199.g Lus10018201.g Lus10018206.g Lus10018211.g Lus10018223.g Lus10018235.g Lus10018236.g Lus10018242.g Lus10018243.g Lus10018245.g Lus10018254.g Lus10018255.g Lus10018258.g
Lus10018269.g Lus10018270.g Lus10018275.g Lus10018283.g Lus10018284.g Lus10018288.g Lus10018290.g Lus10018291.g Lus10018295.g Lus10018304.g Lus10018315.g Lus10018324.g Lus10018325.g Lus10018326.g Lus10018333.g Lus10018337.g Lus10018340.g Lus10018357.g Lus10018361.g Lus10018364.g Lus10018365.g Lus10018368.g Lus10018369.g Lus10018394.g Lus10018397.g
Lus10018398.g Lus10018399.g Lus10018405.g Lus10018406.g Lus10018410.g Lus10018419.g Lus10018421.g Lus10018422.g Lus10018423.g Lus10018426.g Lus10018434.g Lus10018435.g Lus10018439.g Lus10018440.g Lus10018448.g Lus10018451.g Lus10018457.g Lus10018468.g Lus10018488.g Lus10018490.g Lus10018492.g Lus10018496.g Lus10018500.g Lus10018502.g Lus10018504.g
Lus10018507.g Lus10018508.g Lus10018509.g Lus10018513.g Lus10018515.g Lus10018523.g Lus10018528.g Lus10018533.g Lus10018536.g Lus10018537.g Lus10018540.g Lus10018542.g Lus10018548.g Lus10018556.g Lus10018560.g Lus10018561.g Lus10018564.g Lus10018565.g Lus10018567.g Lus10018568.g Lus10018575.g Lus10018582.g Lus10018583.g Lus10018585.g Lus10018588.g
Lus10018590.g Lus10018591.g Lus10018592.g Lus10018594.g Lus10018599.g Lus10018604.g Lus10018615.g Lus10018619.g Lus10018622.g Lus10018628.g Lus10018631.g Lus10018633.g Lus10018636.g Lus10018643.g Lus10018649.g Lus10018656.g Lus10018664.g Lus10018668.g Lus10018676.g Lus10018677.g Lus10018678.g Lus10018679.g Lus10018688.g Lus10018689.g Lus10018690.g
Lus10018696.g Lus10018698.g Lus10018702.g Lus10018709.g Lus10018710.g Lus10018712.g Lus10018715.g Lus10018726.g Lus10018727.g Lus10018728.g Lus10018730.g Lus10018731.g Lus10018732.g Lus10018733.g Lus10018741.g Lus10018753.g Lus10018755.g Lus10018759.g Lus10018761.g Lus10018766.g Lus10018769.g Lus10018771.g Lus10018772.g Lus10018775.g Lus10018777.g
Lus10018787.g Lus10018788.g Lus10018790.g Lus10018792.g Lus10018794.g Lus10018795.g Lus10018796.g Lus10018800.g Lus10018811.g Lus10018815.g Lus10018818.g Lus10018819.g Lus10018825.g Lus10018830.g Lus10018836.g Lus10018840.g Lus10018845.g Lus10018846.g Lus10018848.g Lus10018855.g Lus10018863.g Lus10018864.g Lus10018867.g Lus10018869.g Lus10018870.g
Lus10018872.g Lus10018879.g Lus10018885.g Lus10018887.g Lus10018896.g Lus10018897.g Lus10018899.g Lus10018900.g Lus10018905.g Lus10018913.g Lus10018915.g Lus10018916.g Lus10018921.g Lus10018922.g Lus10018930.g Lus10018931.g Lus10018941.g Lus10018944.g Lus10018945.g Lus10018946.g Lus10018947.g Lus10018951.g Lus10018952.g Lus10018959.g Lus10018961.g
Lus10018972.g Lus10018975.g Lus10018984.g Lus10018985.g Lus10019000.g Lus10019001.g Lus10019007.g Lus10019011.g Lus10019015.g Lus10019021.g Lus10019030.g Lus10019039.g Lus10019044.g Lus10019046.g Lus10019047.g Lus10019053.g Lus10019056.g Lus10019060.g Lus10019072.g Lus10019079.g Lus10019092.g Lus10019104.g Lus10019110.g Lus10019114.g Lus10019116.g
Lus10019120.g Lus10019123.g Lus10019126.g Lus10019127.g Lus10019131.g Lus10019133.g Lus10019138.g Lus10019139.g Lus10019141.g Lus10019154.g Lus10019174.g Lus10019195.g Lus10019208.g Lus10019209.g Lus10019229.g Lus10019231.g Lus10019233.g Lus10019235.g Lus10019242.g Lus10019245.g Lus10019247.g Lus10019248.g Lus10019249.g Lus10019250.g Lus10019251.g
Lus10019252.g Lus10019262.g Lus10019264.g Lus10019266.g Lus10019267.g Lus10019280.g Lus10019285.g Lus10019296.g Lus10019299.g Lus10019302.g Lus10019304.g Lus10019309.g Lus10019311.g Lus10019321.g Lus10019322.g Lus10019327.g Lus10019329.g Lus10019332.g Lus10019338.g Lus10019344.g Lus10019345.g Lus10019348.g Lus10019351.g Lus10019352.g Lus10019376.g
Lus10019387.g Lus10019402.g Lus10019410.g Lus10019411.g Lus10019412.g Lus10019413.g Lus10019423.g Lus10019437.g Lus10019442.g Lus10019444.g Lus10019451.g Lus10019461.g Lus10019467.g Lus10019468.g Lus10019478.g Lus10019486.g Lus10019487.g Lus10019491.g Lus10019495.g Lus10019496.g Lus10019505.g Lus10019506.g Lus10019508.g Lus10019520.g Lus10019525.g
Lus10019526.g Lus10019532.g Lus10019534.g Lus10019545.g Lus10019547.g Lus10019550.g Lus10019562.g Lus10019573.g Lus10019575.g Lus10019578.g Lus10019585.g Lus10019588.g Lus10019589.g Lus10019591.g Lus10019600.g Lus10019603.g Lus10019612.g Lus10019630.g Lus10019631.g Lus10019633.g Lus10019634.g Lus10019635.g Lus10019636.g Lus10019646.g Lus10019658.g
Lus10019670.g Lus10019684.g Lus10019685.g Lus10019686.g Lus10019687.g Lus10019695.g Lus10019698.g Lus10019699.g Lus10019700.g Lus10019707.g Lus10019713.g Lus10019714.g Lus10019719.g Lus10019741.g Lus10019744.g Lus10019749.g Lus10019763.g Lus10019774.g Lus10019778.g Lus10019782.g Lus10019785.g Lus10019790.g Lus10019798.g Lus10019800.g Lus10019807.g
Lus10019816.g Lus10019821.g Lus10019822.g Lus10019839.g Lus10019842.g Lus10019852.g Lus10019854.g Lus10019856.g Lus10019857.g Lus10019864.g Lus10019875.g Lus10019879.g Lus10019880.g Lus10019890.g Lus10019892.g Lus10019894.g Lus10019903.g Lus10019910.g Lus10019911.g Lus10019912.g Lus10019913.g Lus10019915.g Lus10019922.g Lus10019923.g Lus10019930.g
Lus10019939.g Lus10019942.g Lus10019943.g Lus10019945.g Lus10019946.g Lus10019948.g Lus10019953.g Lus10019967.g Lus10019973.g Lus10019975.g Lus10019976.g Lus10019979.g Lus10019986.g Lus10020002.g Lus10020018.g Lus10020023.g Lus10020025.g Lus10020053.g Lus10020055.g Lus10020058.g Lus10020069.g Lus10020072.g Lus10020073.g Lus10020074.g Lus10020080.g
Lus10020086.g Lus10020088.g Lus10020105.g Lus10020131.g Lus10020132.g Lus10020149.g Lus10020163.g Lus10020166.g Lus10020179.g Lus10020180.g Lus10020189.g Lus10020192.g Lus10020198.g Lus10020199.g Lus10020210.g Lus10020220.g Lus10020226.g Lus10020230.g Lus10020239.g Lus10020242.g Lus10020245.g Lus10020246.g Lus10020249.g Lus10020255.g Lus10020260.g
Lus10020261.g Lus10020265.g Lus10020272.g Lus10020283.g Lus10020285.g Lus10020300.g Lus10020301.g Lus10020304.g Lus10020309.g Lus10020311.g Lus10020319.g Lus10020322.g Lus10020323.g Lus10020325.g Lus10020328.g Lus10020333.g Lus10020334.g Lus10020337.g Lus10020338.g Lus10020340.g Lus10020347.g Lus10020363.g Lus10020364.g Lus10020375.g Lus10020380.g
Lus10020387.g Lus10020389.g Lus10020391.g Lus10020395.g Lus10020407.g Lus10020418.g Lus10020435.g Lus10020442.g Lus10020458.g Lus10020474.g Lus10020475.g Lus10020478.g Lus10020480.g Lus10020488.g Lus10020489.g Lus10020499.g Lus10020505.g Lus10020509.g Lus10020515.g Lus10020516.g Lus10020517.g Lus10020518.g Lus10020531.g Lus10020537.g Lus10020540.g
Lus10020544.g Lus10020549.g Lus10020550.g Lus10020554.g Lus10020556.g Lus10020558.g Lus10020560.g Lus10020563.g Lus10020566.g Lus10020570.g Lus10020573.g Lus10020574.g Lus10020578.g Lus10020579.g Lus10020580.g Lus10020606.g Lus10020613.g Lus10020618.g Lus10020619.g Lus10020621.g Lus10020622.g Lus10020628.g Lus10020636.g Lus10020641.g Lus10020652.g
Lus10020655.g Lus10020665.g Lus10020672.g Lus10020675.g Lus10020682.g Lus10020683.g Lus10020684.g Lus10020687.g Lus10020707.g Lus10020710.g Lus10020712.g Lus10020727.g Lus10020737.g Lus10020740.g Lus10020748.g Lus10020753.g Lus10020754.g Lus10020755.g Lus10020759.g Lus10020762.g Lus10020772.g Lus10020775.g Lus10020777.g Lus10020782.g Lus10020783.g
Lus10020784.g Lus10020788.g Lus10020795.g Lus10020797.g Lus10020801.g Lus10020809.g Lus10020810.g Lus10020814.g Lus10020816.g Lus10020818.g Lus10020828.g Lus10020829.g Lus10020832.g Lus10020833.g Lus10020837.g Lus10020851.g Lus10020855.g Lus10020862.g Lus10020868.g Lus10020869.g Lus10020873.g Lus10020875.g Lus10020877.g Lus10020878.g Lus10020884.g
Lus10020895.g Lus10020903.g Lus10020904.g Lus10020907.g Lus10020916.g Lus10020921.g Lus10020928.g Lus10020929.g Lus10020930.g Lus10020931.g Lus10020934.g Lus10020938.g Lus10020943.g Lus10020945.g Lus10020947.g Lus10020950.g Lus10020964.g Lus10020981.g Lus10020982.g Lus10020983.g Lus10020990.g Lus10020993.g Lus10020995.g Lus10020998.g Lus10021010.g
Lus10021011.g Lus10021015.g Lus10021019.g Lus10021023.g Lus10021026.g Lus10021029.g Lus10021031.g Lus10021034.g Lus10021050.g Lus10021054.g Lus10021055.g Lus10021064.g Lus10021066.g Lus10021067.g Lus10021068.g Lus10021069.g Lus10021072.g Lus10021075.g Lus10021077.g Lus10021082.g Lus10021086.g Lus10021087.g Lus10021088.g Lus10021089.g Lus10021090.g
Lus10021108.g Lus10021113.g Lus10021122.g Lus10021126.g Lus10021127.g Lus10021129.g Lus10021131.g Lus10021137.g Lus10021138.g Lus10021146.g Lus10021156.g Lus10021159.g Lus10021197.g Lus10021205.g Lus10021217.g Lus10021220.g Lus10021221.g Lus10021227.g Lus10021231.g Lus10021234.g Lus10021236.g Lus10021241.g Lus10021242.g Lus10021243.g Lus10021244.g
Lus10021256.g Lus10021257.g Lus10021260.g Lus10021263.g Lus10021264.g Lus10021266.g Lus10021271.g Lus10021283.g Lus10021284.g Lus10021292.g Lus10021293.g Lus10021295.g Lus10021302.g Lus10021317.g Lus10021324.g Lus10021327.g Lus10021341.g Lus10021342.g Lus10021344.g Lus10021348.g Lus10021353.g Lus10021354.g Lus10021364.g Lus10021365.g Lus10021371.g
Lus10021377.g Lus10021380.g Lus10021384.g Lus10021389.g Lus10021397.g Lus10021401.g Lus10021402.g Lus10021406.g Lus10021407.g Lus10021416.g Lus10021418.g Lus10021421.g Lus10021427.g Lus10021430.g Lus10021432.g Lus10021434.g Lus10021439.g Lus10021448.g Lus10021459.g Lus10021465.g Lus10021469.g Lus10021470.g Lus10021474.g Lus10021481.g Lus10021484.g
Lus10021485.g Lus10021492.g Lus10021494.g Lus10021495.g Lus10021497.g Lus10021510.g Lus10021511.g Lus10021515.g Lus10021518.g Lus10021525.g Lus10021531.g Lus10021540.g Lus10021542.g Lus10021551.g Lus10021557.g Lus10021567.g Lus10021572.g Lus10021582.g Lus10021586.g Lus10021588.g Lus10021592.g Lus10021604.g Lus10021620.g Lus10021622.g Lus10021623.g
Lus10021632.g Lus10021642.g Lus10021646.g Lus10021663.g Lus10021665.g Lus10021671.g Lus10021676.g Lus10021678.g Lus10021693.g Lus10021696.g Lus10021706.g Lus10021707.g Lus10021719.g Lus10021721.g Lus10021738.g Lus10021740.g Lus10021746.g Lus10021747.g Lus10021754.g Lus10021755.g Lus10021762.g Lus10021769.g Lus10021774.g Lus10021783.g Lus10021790.g
Lus10021801.g Lus10021803.g Lus10021813.g Lus10021815.g Lus10021823.g Lus10021840.g Lus10021846.g Lus10021848.g Lus10021861.g Lus10021882.g Lus10021884.g Lus10021885.g Lus10021886.g Lus10021907.g Lus10021918.g Lus10021919.g Lus10021924.g Lus10021928.g Lus10021939.g Lus10021941.g Lus10021943.g Lus10021946.g Lus10021947.g Lus10021963.g Lus10021964.g
Lus10021965.g Lus10021967.g Lus10021974.g Lus10021975.g Lus10021977.g Lus10021985.g Lus10021993.g Lus10021994.g Lus10021997.g Lus10021998.g Lus10022004.g Lus10022016.g Lus10022030.g Lus10022032.g Lus10022033.g Lus10022034.g Lus10022045.g Lus10022048.g Lus10022064.g Lus10022069.g Lus10022085.g Lus10022096.g Lus10022097.g Lus10022099.g Lus10022106.g
Lus10022117.g Lus10022158.g Lus10022162.g Lus10022167.g Lus10022173.g Lus10022200.g Lus10022206.g Lus10022209.g Lus10022210.g Lus10022211.g Lus10022217.g Lus10022221.g Lus10022222.g Lus10022224.g Lus10022227.g Lus10022251.g Lus10022253.g Lus10022303.g Lus10022308.g Lus10022309.g Lus10022314.g Lus10022319.g Lus10022326.g Lus10022333.g Lus10022335.g
